GMP biosynthesis via salvage pathway in Pseudooceanicola albus

Class: Purine metabolism. Proteins placed by automatic annotation (unreviewed entries).

Sub-pathway: GMP from guanine
Step 1 of 1: hypoxanthine phosphoribosyltransferase (EC 2.4.2.8); xanthine phosphoribosyltransferase (EC 2.4.2.22). Genes: gpt (GR170_22530, A0A6L7GB80)
  IMP + diphosphate = hypoxanthine + 5-phospho-alpha-D-ribose 1-diphosphate [RHEA:17973]
  GMP + diphosphate = guanine + 5-phospho-alpha-D-ribose 1-diphosphate [RHEA:25424]
  XMP + diphosphate = xanthine + 5-phospho-alpha-D-ribose 1-diphosphate [RHEA:10800]
